Pentose phosphate pathway in Cryobacterium flavum CGMCC 1 11215
Subsystem of EMBL GEMs Cryobacterium flavum CGMCC 1 11215, a genome-scale metabolic model of Cryobacterium flavum CGMCC 1 11215. It holds 10 reactions and 9 genes.
The model file names no subsystems; reactions are grouped by the subsystem or pathway that their identifiers have in BiGG, VMH, KEGG or MetaCyc, so a group may be only a fragment of its pathway.

- 2-Dehydro-3-deoxy-D-gluconate 6-phosphate -> Glyceraldehyde 3-phosphate + Pyruvate in the cytosol. 2-dehydro-3-deoxy-phosphogluconate aldolase (EC 4.1.2.55), encoded by WP_092340282.1.
- Glyceraldehyde 3-phosphate + Sedoheptulose 7-phosphate <-> D-Erythrose 4-phosphate + D-Fructose 6-phosphate in the cytosol. Transaldolase (EC 2.2.1.2), encoded by WP_092340106.1.
- Sedoheptulose 1,7-bisphosphate <-> Dihydroxyacetone phosphate + D-Erythrose 4-phosphate in the cytosol. Sedoheptulose 1,7-bisphosphate D-glyceraldehyde-3-phosphate-lyase (EC 4.1.2.13), encoded by WP_092341316.1.
- D-Erythrose 4-phosphate + D-Xylulose 5-phosphate <-> D-Fructose 6-phosphate + Glyceraldehyde 3-phosphate in the cytosol. Transketolase (EC 2.2.1.1), encoded by WP_092340107.1.
- Alpha-D-Ribose 5-phosphate + D-Xylulose 5-phosphate <-> Glyceraldehyde 3-phosphate + Sedoheptulose 7-phosphate in the cytosol. Transketolase (EC 2.2.1.1), encoded by WP_092340107.1.
- D-Glucose 6-phosphate + NADP+ <-> 6-phospho-D-glucono-1,5-lactone + H+ + NADPH in the cytosol. Glucose 6-phosphate dehydrogenase (EC 1.1.1.49), encoded by WP_092340104.1.
- 6-phospho-D-glucono-1,5-lactone + H2O -> 6-Phospho-D-gluconate + H+ in the cytosol. 6-phosphogluconolactonase (EC 3.1.1.31), encoded by WP_092340213.1.
- 6-Phospho-D-gluconate + NADP+ -> CO2 + NADPH + D-Ribulose 5-phosphate in the cytosol. Phosphogluconate dehydrogenase (EC 1.1.1.44), encoded by WP_092340646.1.
- D-Ribulose 5-phosphate <-> D-Xylulose 5-phosphate in the cytosol. Ribulose 5-phosphate 3-epimerase (EC 5.1.3.1), encoded by WP_092340072.1.
- Alpha-D-Ribose 5-phosphate <-> D-Ribulose 5-phosphate in the cytosol. Ribose-5-phosphate isomerase (EC 5.3.1.6), encoded by WP_092339934.1.